One subsystem of ecHumanGEM_batch (ecModels, model), a genome-scale metabolic model of Homo sapiens: 1387 reactions and 69 genes (part 2 of 8).

225. Production of Suberylcarnitine (arm)
   L-carnitine + Suberyl Coenzyme A -> pmet_C8DCc  (cytosol)
   Genes: CPT1A or CPT1C or CPT1B

226. Production of Suberylcarnitine (No1)
   1.4172e-07 prot_P50416 + pmet_C8DCc -> CoA + Suberyl Carnitine  (cytosol)
   Genes: CPT1A

227. Transport of Suberyl Carnitine into the Extra Cellular Space
   Suberyl Carnitine [cytosol] -> Suberyl Carnitine [extracellular]

228. Transport of Suberyl Carnitine into Cytosol (reversible)
   Suberyl Carnitine [cytosol] -> Suberyl Carnitine [peroxisome]
   Genes: SLC25A20

229. Transport of Suberyl Carnitine into Cytosol
   Suberyl Carnitine [peroxisome] -> Suberyl Carnitine [cytosol]
   Genes: SLC25A20

230. Production of Suberylcarnitine (reversible) (arm)
   CoA + Suberyl Carnitine -> pmet_C8DCc_REV  (cytosol)
   Genes: CPT1A or CPT1C or CPT1B

231. Production of Suberylcarnitine (reversible) (No1)
   1.4172e-07 prot_P50416 + pmet_C8DCc_REV -> L-carnitine + Suberyl Coenzyme A  (cytosol)
   Genes: CPT1A

232. Malonylcoa->Malonylcarnitine (arm)
   L-carnitine + malonyl-CoA -> pmet_FAOXC3DC  (cytosol)
   Genes: CPT1A or CPT1C or CPT1B

233. Malonylcoa->Malonylcarnitine (No1)
   0.00010288 prot_P50416 + pmet_FAOXC3DC -> CoA + Malonyl Carnitine  (cytosol)
   Genes: CPT1A

234. Transport of Malonyl Carnitine into Extra Cellular Space
   Malonyl Carnitine [cytosol] -> Malonyl Carnitine [extracellular]

235. Malonylcoa->Malonylcarnitine (reversible) (arm)
   CoA + Malonyl Carnitine -> pmet_FAOXC3DC_REV  (cytosol)
   Genes: CPT1A or CPT1C or CPT1B

236. Malonylcoa->Malonylcarnitine (reversible) (No1)
   1.4172e-07 prot_P50416 + pmet_FAOXC3DC_REV -> L-carnitine + malonyl-CoA  (cytosol)
   Genes: CPT1A

237. Succ->C4Dcc (arm)
   L-carnitine + succinyl-CoA -> pmet_FAOXC4C4DCc  (cytosol)
   Genes: CPT1A or CPT1C or CPT1B

238. Succ->C4Dcc (No1)
   0.00042215 prot_P50416 + pmet_FAOXC4C4DCc -> CoA + Succinyl Carnitine  (cytosol)
   Genes: CPT1A

239. Transport of Succinyl Carnitine into the Extra Cellular Space
   Succinyl Carnitine [cytosol] -> Succinyl Carnitine [extracellular]

240. Transport of Succinyl Carnitine into Cytosol (reversible)
   Succinyl Carnitine [cytosol] -> Succinyl Carnitine [peroxisome]
   Genes: SLC25A20

241. Transport of Succinyl Carnitine into Cytosol
   Succinyl Carnitine [peroxisome] -> Succinyl Carnitine [cytosol]
   Genes: SLC25A20

242. Succ->C4Dcc (reversible) (arm)
   CoA + Succinyl Carnitine -> pmet_FAOXC4C4DCc_REV  (cytosol)
   Genes: CPT1A or CPT1C or CPT1B

243. Succ->C4Dcc (reversible) (No1)
   1.4172e-07 prot_P50416 + pmet_FAOXC4C4DCc_REV -> L-carnitine + succinyl-CoA  (cytosol)
   Genes: CPT1A

244. Production of Glutaryl Carnitine (arm)
   H+ + L-carnitine + glutaryl-CoA -> pmet_FAOXC5C5DCc  (cytosol)
   Genes: CPT1A or CPT1C or CPT1B

245. Production of Glutaryl Carnitine (No1)
   0.0023742 prot_P50416 + pmet_FAOXC5C5DCc -> CoA + Glutaryl Carnitine  (cytosol)
   Genes: CPT1A

246. Transport of Glutaryl Carnitine into the Extra Cellular Fluid
   Glutaryl Carnitine [cytosol] -> Glutaryl Carnitine [extracellular]

247. Production of Glutaryl Carnitine (reversible) (arm)
   CoA + Glutaryl Carnitine -> pmet_FAOXC5C5DCc_REV  (cytosol)
   Genes: CPT1A or CPT1C or CPT1B

248. Production of Glutaryl Carnitine (reversible) (No1)
   1.4172e-07 prot_P50416 + pmet_FAOXC5C5DCc_REV -> H+ + L-carnitine + glutaryl-CoA  (cytosol)
   Genes: CPT1A

249. Transport of Glutaryl Coenzyme A from Mitochondria into Cytosol (reversible)
   glutaryl-CoA [cytosol] -> glutaryl-CoA [mitochondria]
   Genes: DBI

250. Transport of Glutaryl Coenzyme A from Mitochondria into Cytosol
   glutaryl-CoA [mitochondria] -> glutaryl-CoA [cytosol]
   Genes: DBI

251. Transport of 11-Octadecenoyl Carnitine into the Mitochondrial Matrix (arm)
   L-carnitine + 11-Octadecenoyl Coenzyme A -> pmet_OCD11COACPT1  (cytosol)
   Genes: CPT1A or CPT1C or CPT1B

252. Transport of 11-Octadecenoyl Carnitine into the Mitochondrial Matrix (No1)
   1.4172e-07 prot_P50416 + pmet_OCD11COACPT1 -> CoA + 11-Octadecenoyl Carnitine  (cytosol)
   Genes: CPT1A

253. Transport of 11-Octadecenoyl Carnitine into the Mitochondrial Matrix
   11-Octadecenoyl Carnitine [cytosol] -> 11-Octadecenoyl Carnitine [mitochondria]
   Genes: SLC25A20

254. Transport of 11-Octadecenoyl Carnitine into the Mitochondrial Matrix (reversible)
   11-Octadecenoyl Carnitine [mitochondria] -> 11-Octadecenoyl Carnitine [cytosol]
   Genes: SLC25A20

255. Transport of 11-Octadecenoyl Carnitine into the Mitochondrial Matrix (reversible) (arm)
   CoA + 11-Octadecenoyl Carnitine -> pmet_OCD11COACPT1_REV  (cytosol)
   Genes: CPT1A or CPT1C or CPT1B

256. Transport of 11-Octadecenoyl Carnitine into the Mitochondrial Matrix (reversible) (No1)
   1.4172e-07 prot_P50416 + pmet_OCD11COACPT1_REV -> L-carnitine + 11-Octadecenoyl Coenzyme A  (cytosol)
   Genes: CPT1A

257. Transport of Octadecenoyl Coenzyme A into Mitochondrial Matrix (arm)
   L-carnitine + Octadecenoyl Coenzyme A -> pmet_OCTDECCPT1  (cytosol)
   Genes: CPT1A or CPT1C or CPT1B

258. Transport of Octadecenoyl Coenzyme A into Mitochondrial Matrix (No1)
   1.4172e-07 prot_P50416 + pmet_OCTDECCPT1 -> CoA + Octadecenoyl Carnitine (Hypothetical, Position Of Double Bond Unknown)  (cytosol)
   Genes: CPT1A

259. Transport of Octadecenoyl Coenzyme A into Mitochondrial Matrix
   Octadecenoyl Carnitine (Hypothetical, Position Of Double Bond Unknown) [cytosol] -> Octadecenoyl Carnitine (Hypothetical, Position Of Double Bond Unknown) [mitochondria]
   Genes: SLC25A20

260. Transport of Octadecenoyl Coenzyme A into Mitochondrial Matrix (reversible)
   Octadecenoyl Carnitine (Hypothetical, Position Of Double Bond Unknown) [mitochondria] -> Octadecenoyl Carnitine (Hypothetical, Position Of Double Bond Unknown) [cytosol]
   Genes: SLC25A20

261. Transport of Octadecenoyl Coenzyme A into Mitochondrial Matrix (reversible) (arm)
   CoA + Octadecenoyl Carnitine (Hypothetical, Position Of Double Bond Unknown) -> pmet_OCTDECCPT1_REV  (cytosol)
   Genes: CPT1A or CPT1C or CPT1B

262. Transport of Octadecenoyl Coenzyme A into Mitochondrial Matrix (reversible) (No1)
   1.4172e-07 prot_P50416 + pmet_OCTDECCPT1_REV -> L-carnitine + Octadecenoyl Coenzyme A  (cytosol)
   Genes: CPT1A

263. Transport of Octadecenoyl Coenzyme A into Mitochondrial Matrix (reversible) (No2)
   1.4172e-07 prot_Q8TCG5 + pmet_OCTDECCPT1_REV -> L-carnitine + Octadecenoyl Coenzyme A  (cytosol)
   Genes: CPT1C

264. Transport of Octadecenoyl Coenzyme A into Mitochondrial Matrix (reversible) (No3)
   1.4172e-07 prot_Q92523 + pmet_OCTDECCPT1_REV -> L-carnitine + Octadecenoyl Coenzyme A  (cytosol)
   Genes: CPT1B

265. Transport of Octadecenoyl Coenzyme A into Mitochondrial Matrix (No1)
   CoA [mitochondria] + Octadecenoyl Carnitine (Hypothetical, Position Of Double Bond Unknown) [mitochondria] + 1.4172e-07 prot_P23786 [cytosol] -> L-carnitine [mitochondria] + Octadecenoyl Coenzyme A [mitochondria]
   Genes: CPT2

266. C161 Transport into the Mitochondria (reversible) (No1)
   (2E)-hexadecenoyl-CoA [mitochondria] + L-carnitine [mitochondria] + 1.4172e-07 prot_P23786 [cytosol] -> CoA [mitochondria] + hexadecenoylcarnitine(9) [mitochondria]
   Genes: CPT2

267. C161 Transport into the Mitochondria (No1)
   CoA [mitochondria] + hexadecenoylcarnitine(9) [mitochondria] + 1.4172e-07 prot_P23786 [cytosol] -> (2E)-hexadecenoyl-CoA [mitochondria] + L-carnitine [mitochondria]
   Genes: CPT2

268. Beta Oxidation Fatty Acid (arm)
   (2E)-hexadecenoyl-CoA + 4 CoA + 3 FAD + 4 H2O + 4 NAD+ -> pmet_FAOXC161802m  (mitochondria)
   Genes: ACADM or ACADS

269. Beta Oxidation Fatty Acid (No1)
   1.4468e-05 prot_P11310 [cytosol] + pmet_FAOXC161802m [mitochondria] -> 4 acetyl-CoA [mitochondria] + 3 FADH2 [mitochondria] + 4 H+ [mitochondria] + 4 NADH [mitochondria] + octanoyl-CoA [mitochondria]
   Genes: ACADM

270. Acetyl Coenzyme A C-Acyltransferase (reversible) (arm)
   acetyl-CoA + Cis-6-Dodecenoyl Coenzyme A -> pmet_RE3006M_REV  (mitochondria)
   Genes: HADHA or HADHB or ACAA2

271. Acetyl Coenzyme A C-Acyltransferase (reversible) (No1)
   4.9017e-08 prot_P40939 [cytosol] + pmet_RE3006M_REV [mitochondria] -> CoA [mitochondria] + 3-Oxo-Cis-8-Tetradecenoyl Coenzyme A [mitochondria]
   Genes: HADHA

272. Acetyl Coenzyme A C-Acyltransferase (arm)
   CoA + 3-Oxo-Cis-8-Tetradecenoyl Coenzyme A -> pmet_RE3006M  (mitochondria)
   Genes: HADHA or HADHB or ACAA2

273. Acetyl Coenzyme A C-Acyltransferase (No1)
   4.9017e-08 prot_P40939 [cytosol] + pmet_RE3006M [mitochondria] -> acetyl-CoA [mitochondria] + Cis-6-Dodecenoyl Coenzyme A [mitochondria]
   Genes: HADHA

274. Acyl Coenzyme A Oxidase (No1)
   O2 [mitochondria] + Cis-6-Dodecenoyl Coenzyme A [mitochondria] + 8.0051e-05 prot_Q15067 [cytosol] -> H2O2 [mitochondria] + trans,cis-lauro-2,6-dienoyl-CoA [mitochondria]
   Genes: ACOX1

275. Acetyl Coenzyme A C-Acyltransferase (No2)
   1.8769e-05 prot_P55084 [cytosol] + pmet_RE3006M [mitochondria] -> acetyl-CoA [mitochondria] + Cis-6-Dodecenoyl Coenzyme A [mitochondria]
   Genes: HADHB

276. Acetyl Coenzyme A C-Acyltransferase (No3)
   1.8769e-05 prot_P42765 [cytosol] + pmet_RE3006M [mitochondria] -> acetyl-CoA [mitochondria] + Cis-6-Dodecenoyl Coenzyme A [mitochondria]
   Genes: ACAA2

277. 3-Hydroxyacyl Coenzyme A Dehydrogenase (reversible) (arm)
   H+ + NADH + 3-Oxo-Cis-8-Tetradecenoyl Coenzyme A -> pmet_RE3005M_REV  (mitochondria)
   Genes: HSD17B10 or EHHADH or HSD17B4 or HADH

278. 3-Hydroxyacyl Coenzyme A Dehydrogenase (reversible) (No1)
   5.4466e-07 prot_Q99714 [cytosol] + pmet_RE3005M_REV [mitochondria] -> NAD+ [mitochondria] + (3S)-3-Hydroxy-Cis-8-Tetradecenoyl Coenzyme A [mitochondria]
   Genes: HSD17B10

279. 3-Hydroxyacyl Coenzyme A Dehydrogenase (arm)
   NAD+ + (3S)-3-Hydroxy-Cis-8-Tetradecenoyl Coenzyme A -> pmet_RE3005M  (mitochondria)
   Genes: HSD17B10 or EHHADH or HSD17B4 or HADH

280. 3-Hydroxyacyl Coenzyme A Dehydrogenase (No1)
   1.5288e-07 prot_Q99714 [cytosol] + pmet_RE3005M [mitochondria] -> H+ [mitochondria] + NADH [mitochondria] + 3-Oxo-Cis-8-Tetradecenoyl Coenzyme A [mitochondria]
   Genes: HSD17B10

281. 3-Hydroxyacyl Coenzyme A Dehydrogenase (No2)
   1.5288e-07 prot_Q08426 [cytosol] + pmet_RE3005M [mitochondria] -> H+ [mitochondria] + NADH [mitochondria] + 3-Oxo-Cis-8-Tetradecenoyl Coenzyme A [mitochondria]
   Genes: EHHADH

282. 3-Hydroxyacyl Coenzyme A Dehydrogenase (No3)
   6.6138e-11 prot_P51659 [cytosol] + pmet_RE3005M [mitochondria] -> H+ [mitochondria] + NADH [mitochondria] + 3-Oxo-Cis-8-Tetradecenoyl Coenzyme A [mitochondria]
   Genes: HSD17B4

283. 3-Hydroxyacyl Coenzyme A Dehydrogenase (No4)
   1.5288e-07 prot_Q16836 [cytosol] + pmet_RE3005M [mitochondria] -> H+ [mitochondria] + NADH [mitochondria] + 3-Oxo-Cis-8-Tetradecenoyl Coenzyme A [mitochondria]
   Genes: HADH

284. Enoyl Coenzyme A Hydratase (reversible) (arm)
   (3S)-3-Hydroxy-Cis-8-Tetradecenoyl Coenzyme A -> pmet_RE3004M_REV  (mitochondria)
   Genes: HADHA or EHHADH or ECHS1 or HADHB

285. Enoyl Coenzyme A Hydratase (reversible) (No1)
   4.9017e-08 prot_P40939 [cytosol] + pmet_RE3004M_REV [mitochondria] -> H2O [mitochondria] + Trans-2-Cis-8-Tetradecadienoyl Coenzyme A [mitochondria]
   Genes: HADHA

286. Dodecenoyl Coenzyme A Isomerase (arm)
   Trans-2-Cis-8-Tetradecadienoyl Coenzyme A -> pmet_RE3003M  (mitochondria)
   Genes: EHHADH or ECI1 or ECI2

287. Dodecenoyl Coenzyme A Isomerase (No1)
   1.5288e-07 prot_Q08426 [cytosol] + pmet_RE3003M [mitochondria] -> Trans-3-Cis-8-Tetradecadienoyl Coenzyme A [mitochondria]
   Genes: EHHADH

288. 2,4-Dienoyl Coenzyme A Reductase (NADPH) (reversible) (No1)
   NADP+ [mitochondria] + Trans-3-Cis-8-Tetradecadienoyl Coenzyme A [mitochondria] + 0.00013228 prot_Q16698 [cytosol] -> H+ [mitochondria] + NADPH [mitochondria] + Trans-2-Cis,Cis-4,8-Tetradecatrienoyl Coenzyme A [mitochondria]
   Genes: DECR1

289. 2,4-Dienoyl Coenzyme A Reductase (NADPH) (No1)
   H+ [mitochondria] + NADPH [mitochondria] + Trans-2-Cis,Cis-4,8-Tetradecatrienoyl Coenzyme A [mitochondria] + 0.00013228 prot_Q16698 [cytosol] -> NADP+ [mitochondria] + Trans-3-Cis-8-Tetradecadienoyl Coenzyme A [mitochondria]
   Genes: DECR1

290. Dodecenoyl Coenzyme A Isomerase (reversible) (arm)
   Trans-3-Cis-8-Tetradecadienoyl Coenzyme A -> pmet_RE3003M_REV  (mitochondria)
   Genes: EHHADH or ECI1 or ECI2

291. Dodecenoyl Coenzyme A Isomerase (reversible) (No1)
   1.5288e-07 prot_Q08426 [cytosol] + pmet_RE3003M_REV [mitochondria] -> Trans-2-Cis-8-Tetradecadienoyl Coenzyme A [mitochondria]
   Genes: EHHADH

292. Enoyl Coenzyme A Hydratase (arm)
   H2O + Trans-2-Cis-8-Tetradecadienoyl Coenzyme A -> pmet_RE3004M  (mitochondria)
   Genes: HADHA or EHHADH or ECHS1 or HADHB

293. Enoyl Coenzyme A Hydratase (No1)
   4.9017e-08 prot_P40939 [cytosol] + pmet_RE3004M [mitochondria] -> (3S)-3-Hydroxy-Cis-8-Tetradecenoyl Coenzyme A [mitochondria]
   Genes: HADHA

294. Enoyl Coenzyme A Hydratase (No2)
   1.5288e-07 prot_Q08426 [cytosol] + pmet_RE3004M [mitochondria] -> (3S)-3-Hydroxy-Cis-8-Tetradecenoyl Coenzyme A [mitochondria]
   Genes: EHHADH

295. Enoyl Coenzyme A Hydratase (No3)
   4.9017e-08 prot_P30084 [cytosol] + pmet_RE3004M [mitochondria] -> (3S)-3-Hydroxy-Cis-8-Tetradecenoyl Coenzyme A [mitochondria]
   Genes: ECHS1

296. Enoyl Coenzyme A Hydratase (No4)
   1.8769e-05 prot_P55084 [cytosol] + pmet_RE3004M [mitochondria] -> (3S)-3-Hydroxy-Cis-8-Tetradecenoyl Coenzyme A [mitochondria]
   Genes: HADHB

297. Dodecenoyl Coenzyme A Isomerase (reversible) (No2)
   5.144e-07 prot_P42126 [cytosol] + pmet_RE3003M_REV [mitochondria] -> Trans-2-Cis-8-Tetradecadienoyl Coenzyme A [mitochondria]
   Genes: ECI1

298. Dodecenoyl Coenzyme A Isomerase (reversible) (No3)
   5.144e-07 prot_O75521 [cytosol] + pmet_RE3003M_REV [mitochondria] -> Trans-2-Cis-8-Tetradecadienoyl Coenzyme A [mitochondria]
   Genes: ECI2

299. RE3000M (reversible) (No1)
   Trans-2-Cis,Cis-4,8-Tetradecatrienoyl Coenzyme A [mitochondria] + 5.6805e-08 prot_Q13011 [cytosol] -> (3E,5Z,8Z)-Tetradecatrienoyl Coenzyme A [mitochondria]
   Genes: ECH1

300. RE3000M (No1)
   (3E,5Z,8Z)-Tetradecatrienoyl Coenzyme A [mitochondria] + 5.6805e-08 prot_Q13011 [cytosol] -> Trans-2-Cis,Cis-4,8-Tetradecatrienoyl Coenzyme A [mitochondria]
   Genes: ECH1

301. Dodecenoyl Coenzyme A Isomerase (reversible) (arm)
   (3E,5Z,8Z)-Tetradecatrienoyl Coenzyme A -> pmet_RE2999M_REV  (mitochondria)
   Genes: EHHADH or ECI1 or ECI2

302. Dodecenoyl Coenzyme A Isomerase (reversible) (No1)
   1.5288e-07 prot_Q08426 [cytosol] + pmet_RE2999M_REV [mitochondria] -> trans-2-cis,cis-5,8-tetradecatrienoyl-CoA [mitochondria]
   Genes: EHHADH

303. Dodecenoyl Coenzyme A Isomerase (arm)
   trans-2-cis,cis-5,8-tetradecatrienoyl-CoA -> pmet_RE2999M  (mitochondria)
   Genes: EHHADH or ECI1 or ECI2

304. Dodecenoyl Coenzyme A Isomerase (No1)
   1.5288e-07 prot_Q08426 [cytosol] + pmet_RE2999M [mitochondria] -> (3E,5Z,8Z)-Tetradecatrienoyl Coenzyme A [mitochondria]
   Genes: EHHADH

305. Dodecenoyl Coenzyme A Isomerase (No2)
   5.144e-07 prot_P42126 [cytosol] + pmet_RE2999M [mitochondria] -> (3E,5Z,8Z)-Tetradecatrienoyl Coenzyme A [mitochondria]
   Genes: ECI1

306. Dodecenoyl Coenzyme A Isomerase (No3)
   5.144e-07 prot_O75521 [cytosol] + pmet_RE2999M [mitochondria] -> (3E,5Z,8Z)-Tetradecatrienoyl Coenzyme A [mitochondria]
   Genes: ECI2

307. Dodecenoyl Coenzyme A Isomerase (reversible) (No2)
   5.144e-07 prot_P42126 [cytosol] + pmet_RE2999M_REV [mitochondria] -> trans-2-cis,cis-5,8-tetradecatrienoyl-CoA [mitochondria]
   Genes: ECI1

308. Dodecenoyl Coenzyme A Isomerase (reversible) (No3)
   5.144e-07 prot_O75521 [cytosol] + pmet_RE2999M_REV [mitochondria] -> trans-2-cis,cis-5,8-tetradecatrienoyl-CoA [mitochondria]
   Genes: ECI2

309. Dodecenoyl Coenzyme A Isomerase (No2)
   5.144e-07 prot_P42126 [cytosol] + pmet_RE3003M [mitochondria] -> Trans-3-Cis-8-Tetradecadienoyl Coenzyme A [mitochondria]
   Genes: ECI1

310. Dodecenoyl Coenzyme A Isomerase (No3)
   5.144e-07 prot_O75521 [cytosol] + pmet_RE3003M [mitochondria] -> Trans-3-Cis-8-Tetradecadienoyl Coenzyme A [mitochondria]
   Genes: ECI2

311. Enoyl Coenzyme A Hydratase (reversible) (No2)
   1.5288e-07 prot_Q08426 [cytosol] + pmet_RE3004M_REV [mitochondria] -> H2O [mitochondria] + Trans-2-Cis-8-Tetradecadienoyl Coenzyme A [mitochondria]
   Genes: EHHADH

312. Enoyl Coenzyme A Hydratase (reversible) (No3)
   4.9017e-08 prot_P30084 [cytosol] + pmet_RE3004M_REV [mitochondria] -> H2O [mitochondria] + Trans-2-Cis-8-Tetradecadienoyl Coenzyme A [mitochondria]
   Genes: ECHS1

313. Enoyl Coenzyme A Hydratase (reversible) (No4)
   1.8769e-05 prot_P55084 [cytosol] + pmet_RE3004M_REV [mitochondria] -> H2O [mitochondria] + Trans-2-Cis-8-Tetradecadienoyl Coenzyme A [mitochondria]
   Genes: HADHB

314. 3-Hydroxyacyl Coenzyme A Dehydrogenase (reversible) (No2)
   5.4466e-07 prot_Q08426 [cytosol] + pmet_RE3005M_REV [mitochondria] -> NAD+ [mitochondria] + (3S)-3-Hydroxy-Cis-8-Tetradecenoyl Coenzyme A [mitochondria]
   Genes: EHHADH

315. 3-Hydroxyacyl Coenzyme A Dehydrogenase (reversible) (No3)
   6.6138e-11 prot_P51659 [cytosol] + pmet_RE3005M_REV [mitochondria] -> NAD+ [mitochondria] + (3S)-3-Hydroxy-Cis-8-Tetradecenoyl Coenzyme A [mitochondria]
   Genes: HSD17B4

316. 3-Hydroxyacyl Coenzyme A Dehydrogenase (reversible) (No4)
   5.4466e-07 prot_Q16836 [cytosol] + pmet_RE3005M_REV [mitochondria] -> NAD+ [mitochondria] + (3S)-3-Hydroxy-Cis-8-Tetradecenoyl Coenzyme A [mitochondria]
   Genes: HADH

317. Acetyl Coenzyme A C-Acyltransferase (reversible) (No2)
   0.00019841 prot_P55084 [cytosol] + pmet_RE3006M_REV [mitochondria] -> CoA [mitochondria] + 3-Oxo-Cis-8-Tetradecenoyl Coenzyme A [mitochondria]
   Genes: HADHB

318. Acetyl Coenzyme A C-Acyltransferase (reversible) (No3)
   0.00019841 prot_P42765 [cytosol] + pmet_RE3006M_REV [mitochondria] -> CoA [mitochondria] + 3-Oxo-Cis-8-Tetradecenoyl Coenzyme A [mitochondria]
   Genes: ACAA2

319. Beta Oxidation of Med/Long Chain Fatty Acid (arm)
   3 CoA + 3 FAD + 3 H2O + 3 NAD+ + octanoyl-CoA -> pmet_FAOXC80  (mitochondria)
   Genes: ACADM or ACADS

320. Beta Oxidation of Med/Long Chain Fatty Acid (No1)
   1.4468e-05 prot_P11310 [cytosol] + pmet_FAOXC80 [mitochondria] -> 4 acetyl-CoA [mitochondria] + 3 FADH2 [mitochondria] + 3 H+ [mitochondria] + 3 NADH [mitochondria]
   Genes: ACADM

321. Beta Oxidation of Med/Long Chain Fatty Acid (No2)
   0.0027778 prot_P16219 [cytosol] + pmet_FAOXC80 [mitochondria] -> 4 acetyl-CoA [mitochondria] + 3 FADH2 [mitochondria] + 3 H+ [mitochondria] + 3 NADH [mitochondria]
   Genes: ACADS

322. Trans-Oct-2-Enoyl Coenzyme A Reductase (arm)
   NADP+ + octanoyl-CoA -> pmet_r0633  (mitochondria)
   Genes: PECR or MECR

323. Trans-Oct-2-Enoyl Coenzyme A Reductase (No1)
   2.9301e-06 prot_Q9BY49 [cytosol] + pmet_r0633 [mitochondria] -> (2E)-octenoyl-CoA [mitochondria] + H+ [mitochondria] + NADPH [mitochondria]
   Genes: PECR

324. Trans-Oct-2-Enoyl Coenzyme A Reductase (reversible) (arm)
   (2E)-octenoyl-CoA + H+ + NADPH -> pmet_r0633_REV  (mitochondria)
   Genes: PECR or MECR

325. Trans-Oct-2-Enoyl Coenzyme A Reductase (reversible) (No1)
   0.0016244 prot_Q9BY49 [cytosol] + pmet_r0633_REV [mitochondria] -> NADP+ [mitochondria] + octanoyl-CoA [mitochondria]
   Genes: PECR

326. Acyl-CoA Oxidase (arm)
   octanoyl-CoA + ubiquinone -> pmet_r1448  (mitochondria)
   Genes: ACOX3 or ACOX1

327. Acyl-CoA Oxidase (No1)
   8.0051e-05 prot_O15254 [cytosol] + pmet_r1448 [mitochondria] -> (2E)-octenoyl-CoA [mitochondria] + ubiquinol [mitochondria]
   Genes: ACOX3

328. Acyl-CoA Oxidase (No2)
   8.0051e-05 prot_Q15067 [cytosol] + pmet_r1448 [mitochondria] -> (2E)-octenoyl-CoA [mitochondria] + ubiquinol [mitochondria]
   Genes: ACOX1

329. Fatty Acid Beta Oxidation (C8->C6), Mitochondrial (No1)
   CoA [mitochondria] + FAD [mitochondria] + H2O [mitochondria] + NAD+ [mitochondria] + octanoyl-CoA [mitochondria] + 1.5288e-07 prot_P11310 [cytosol] + 1.5288e-07 prot_P30084 [cytosol] + 1.5288e-07 prot_Q16836 [cytosol] + 1.5288e-07 prot_P42765 [cytosol] -> acetyl-CoA [mitochondria] + FADH2 [mitochondria] + H+ [mitochondria] + hexanoyl-CoA [mitochondria] + NADH [mitochondria]
   Genes: ACADM and ECHS1 and HADH and ACAA2

330. Acyl-Coenzyme A Hydrolase, Mitochondrial
   H2O + hexanoyl-CoA -> CoA + H+ + Hexanoate (N-C6:0)  (mitochondria)

331. Acyl-CoA Oxidase (arm)
   hexanoyl-CoA + ubiquinone -> pmet_r1450  (mitochondria)
   Genes: ACOX3 or ACOX1

332. Acyl-CoA Oxidase (No1)
   0.0031211 prot_O15254 [cytosol] + pmet_r1450 [mitochondria] -> (2E)-hexenoyl-CoA [mitochondria] + ubiquinol [mitochondria]
   Genes: ACOX3

333. Trans-Hex-2-Enoyl Coenzyme A Reductase (arm)
   (2E)-hexenoyl-CoA + H+ + NADPH -> pmet_r0791  (mitochondria)
   Genes: PECR or MECR

334. Trans-Hex-2-Enoyl Coenzyme A Reductase (No1)
   0.0016244 prot_Q9BY49 [cytosol] + pmet_r0791 [mitochondria] -> hexanoyl-CoA [mitochondria] + NADP+ [mitochondria]
   Genes: PECR

335. Fatty Acid Beta Oxidation (C6->C4), Mitochondrial (No1)
   CoA [mitochondria] + FAD [mitochondria] + H2O [mitochondria] + hexanoyl-CoA [mitochondria] + NAD+ [mitochondria] + 1.5288e-07 prot_P11310 [cytosol] + 1.5288e-07 prot_P30084 [cytosol] + 1.5288e-07 prot_Q16836 [cytosol] + 1.5288e-07 prot_P42765 [cytosol] -> acetyl-CoA [mitochondria] + butyryl-CoA [mitochondria] + FADH2 [mitochondria] + H+ [mitochondria] + NADH [mitochondria]
   Genes: ACADM and ECHS1 and HADH and ACAA2

336. Fatty Acid Beta Oxidation (C4->C2), Mitochondrial (No1)
   butyryl-CoA [mitochondria] + CoA [mitochondria] + FAD [mitochondria] + H2O [mitochondria] + NAD+ [mitochondria] + 1.5288e-07 prot_P16219 [cytosol] + 1.5288e-07 prot_P30084 [cytosol] + 1.5288e-07 prot_Q16836 [cytosol] + 1.5288e-07 prot_P42765 [cytosol] -> 2 acetyl-CoA [mitochondria] + FADH2 [mitochondria] + H+ [mitochondria] + NADH [mitochondria]
   Genes: ACADS and ECHS1 and HADH and ACAA2

337. Trans-Hex-2-Enoyl Coenzyme A Reductase (reversible) (arm)
   hexanoyl-CoA + NADP+ -> pmet_r0791_REV  (mitochondria)
   Genes: PECR or MECR

338. Trans-Hex-2-Enoyl Coenzyme A Reductase (reversible) (No1)
   2.9301e-06 prot_Q9BY49 [cytosol] + pmet_r0791_REV [mitochondria] -> (2E)-hexenoyl-CoA [mitochondria] + H+ [mitochondria] + NADPH [mitochondria]
   Genes: PECR

339. Fatty Acid Beta Oxidation (C6:1->C4:0), Mitochondrial (No1)
   (2E)-hexenoyl-CoA [mitochondria] + CoA [mitochondria] + H2O [mitochondria] + NAD+ [mitochondria] + 1.5288e-07 prot_P30084 [cytosol] + 1.5288e-07 prot_Q16836 [cytosol] + 1.5288e-07 prot_P42765 [cytosol] -> acetyl-CoA [mitochondria] + butyryl-CoA [mitochondria] + H+ [mitochondria] + NADH [mitochondria]
   Genes: ECHS1 and HADH and ACAA2

340. Trans-Hex-2-Enoyl Coenzyme A Reductase (reversible) (No2)
   2.9301e-06 prot_Q9BV79 [cytosol] + pmet_r0791_REV [mitochondria] -> (2E)-hexenoyl-CoA [mitochondria] + H+ [mitochondria] + NADPH [mitochondria]
   Genes: MECR

341. Trans-Hex-2-Enoyl Coenzyme A Reductase (No2)
   0.0016244 prot_Q9BV79 [cytosol] + pmet_r0791 [mitochondria] -> hexanoyl-CoA [mitochondria] + NADP+ [mitochondria]
   Genes: MECR

342. Acyl-CoA Oxidase (No2)
   0.0031211 prot_Q15067 [cytosol] + pmet_r1450 [mitochondria] -> (2E)-hexenoyl-CoA [mitochondria] + ubiquinol [mitochondria]
   Genes: ACOX1

343. Trans-Oct-2-Enoyl Coenzyme A Reductase (reversible) (No2)
   0.0016244 prot_Q9BV79 [cytosol] + pmet_r0633_REV [mitochondria] -> NADP+ [mitochondria] + octanoyl-CoA [mitochondria]
   Genes: MECR

344. Trans-Oct-2-Enoyl Coenzyme A Reductase (No2)
   2.9301e-06 prot_Q9BV79 [cytosol] + pmet_r0633 [mitochondria] -> (2E)-octenoyl-CoA [mitochondria] + H+ [mitochondria] + NADPH [mitochondria]
   Genes: MECR

345. Beta Oxidation Fatty Acid (No2)
   6.825e-06 prot_P16219 [cytosol] + pmet_FAOXC161802m [mitochondria] -> 4 acetyl-CoA [mitochondria] + 3 FADH2 [mitochondria] + 4 H+ [mitochondria] + 4 NADH [mitochondria] + octanoyl-CoA [mitochondria]
   Genes: ACADS

346. Trans-Hexadec-2-Enoyl Coenzyme A Reductase (reversible) (arm)
   (2E)-hexadecenoyl-CoA + H+ + NADPH -> pmet_r0309_REV  (mitochondria)
   Genes: PECR or MECR

347. Trans-Hexadec-2-Enoyl Coenzyme A Reductase (reversible) (No1)
   0.0016244 prot_Q9BY49 [cytosol] + pmet_r0309_REV [mitochondria] -> NADP+ [mitochondria] + palmitoyl-CoA [mitochondria]
   Genes: PECR

348. Beta Oxidation of Long Chain Fatty Acid (arm)
   7 CoA + 7 FAD + 7 H2O + 7 NAD+ + palmitoyl-CoA -> pmet_FAOXC160  (mitochondria)
   Genes: ACADM or ACADS

349. Beta Oxidation of Long Chain Fatty Acid (No1)
   1.4468e-05 prot_P11310 [cytosol] + pmet_FAOXC160 [mitochondria] -> 8 acetyl-CoA [mitochondria] + 7 FADH2 [mitochondria] + 7 H+ [mitochondria] + 7 NADH [mitochondria]
   Genes: ACADM

350. Beta Oxidation of Long Chain Fatty Acid (No2)
   6.825e-06 prot_P16219 [cytosol] + pmet_FAOXC160 [mitochondria] -> 8 acetyl-CoA [mitochondria] + 7 FADH2 [mitochondria] + 7 H+ [mitochondria] + 7 NADH [mitochondria]
   Genes: ACADS

351. Beta Oxidation of Long Chain Fatty Acid (arm)
   4 CoA + 4 FAD + 4 H2O + 4 NAD+ + palmitoyl-CoA -> pmet_FAOXC16080m  (mitochondria)
   Genes: ACADM or ACADS

352. Beta Oxidation of Long Chain Fatty Acid (No1)
   1.4468e-05 prot_P11310 [cytosol] + pmet_FAOXC16080m [mitochondria] -> 4 acetyl-CoA [mitochondria] + 4 FADH2 [mitochondria] + 4 H+ [mitochondria] + 4 NADH [mitochondria] + octanoyl-CoA [mitochondria]
   Genes: ACADM

353. Beta Oxidation of Long Chain Fatty Acid (No2)
   6.825e-06 prot_P16219 [cytosol] + pmet_FAOXC16080m [mitochondria] -> 4 acetyl-CoA [mitochondria] + 4 FADH2 [mitochondria] + 4 H+ [mitochondria] + 4 NADH [mitochondria] + octanoyl-CoA [mitochondria]
   Genes: ACADS

354. Trans-Hexadec-2-Enoyl Coenzyme A Reductase (arm)
   NADP+ + palmitoyl-CoA -> pmet_r0309  (mitochondria)
   Genes: PECR or MECR

355. Trans-Hexadec-2-Enoyl Coenzyme A Reductase (No1)
   2.9301e-06 prot_Q9BY49 [cytosol] + pmet_r0309 [mitochondria] -> (2E)-hexadecenoyl-CoA [mitochondria] + H+ [mitochondria] + NADPH [mitochondria]
   Genes: PECR

356. Trans-Hexadec-2-Enoyl Coenzyme A Reductase (No2)
   2.9301e-06 prot_Q9BV79 [cytosol] + pmet_r0309 [mitochondria] -> (2E)-hexadecenoyl-CoA [mitochondria] + H+ [mitochondria] + NADPH [mitochondria]
   Genes: MECR

357. Palmitoyl Coenzyme A:Oxygen 2-Oxidoreductase (arm)
   palmitoyl-CoA + ubiquinone -> pmet_r0310  (mitochondria)
   Genes: ACADVL or ACOX3 or ACADL or ACADM or ACOX1

358. Palmitoyl Coenzyme A:Oxygen 2-Oxidoreductase (No1)
   0.00012801 prot_P49748 [cytosol] + pmet_r0310 [mitochondria] -> (2E)-hexadecenoyl-CoA [mitochondria] + ubiquinol [mitochondria]
   Genes: ACADVL

359. Palmitoyl Coenzyme A:Oxygen 2-Oxidoreductase (No2)
   8.0051e-05 prot_O15254 [cytosol] + pmet_r0310 [mitochondria] -> (2E)-hexadecenoyl-CoA [mitochondria] + ubiquinol [mitochondria]
   Genes: ACOX3

360. Palmitoyl Coenzyme A:Oxygen 2-Oxidoreductase (No3)
   0.00012801 prot_P28330 [cytosol] + pmet_r0310 [mitochondria] -> (2E)-hexadecenoyl-CoA [mitochondria] + ubiquinol [mitochondria]
   Genes: ACADL

361. Palmitoyl Coenzyme A:Oxygen 2-Oxidoreductase (No4)
   1.4468e-05 prot_P11310 [cytosol] + pmet_r0310 [mitochondria] -> (2E)-hexadecenoyl-CoA [mitochondria] + ubiquinol [mitochondria]
   Genes: ACADM

362. Palmitoyl Coenzyme A:Oxygen 2-Oxidoreductase (No5)
   8.0051e-05 prot_Q15067 [cytosol] + pmet_r0310 [mitochondria] -> (2E)-hexadecenoyl-CoA [mitochondria] + ubiquinol [mitochondria]
   Genes: ACOX1

363. Fatty Acid Beta Oxidation (C16->C14), Mitochondrial (No1)
   CoA [mitochondria] + FAD [mitochondria] + H2O [mitochondria] + NAD+ [mitochondria] + palmitoyl-CoA [mitochondria] + 1.8769e-05 prot_P49748 [cytosol] + 1.8769e-05 prot_P40939 [cytosol] + 1.8769e-05 prot_P55084 [cytosol] -> acetyl-CoA [mitochondria] + FADH2 [mitochondria] + H+ [mitochondria] + myristoyl-CoA [mitochondria] + NADH [mitochondria]
   Genes: ACADVL and HADHA and HADHB

364. Beta Oxidation of Long Chain Fatty Acid (arm)
   6 CoA + 6 FAD + 6 H2O + myristoyl-CoA + 6 NAD+ -> pmet_FAOXC140  (mitochondria)
   Genes: ACADM or ACADS

365. Beta Oxidation of Long Chain Fatty Acid (No1)
   1.4468e-05 prot_P11310 [cytosol] + pmet_FAOXC140 [mitochondria] -> 7 acetyl-CoA [mitochondria] + 6 FADH2 [mitochondria] + 6 H+ [mitochondria] + 6 NADH [mitochondria]
   Genes: ACADM

366. Beta Oxidation of Long Chain Fatty Acid (No2)
   6.825e-06 prot_P16219 [cytosol] + pmet_FAOXC140 [mitochondria] -> 7 acetyl-CoA [mitochondria] + 6 FADH2 [mitochondria] + 6 H+ [mitochondria] + 6 NADH [mitochondria]
   Genes: ACADS

367. Trans-Tetradec-2-Enoyl Coenzyme A Reductase (arm)
   myristoyl-CoA + NADP+ -> pmet_r0652  (mitochondria)
   Genes: PECR or MECR

368. Trans-Tetradec-2-Enoyl Coenzyme A Reductase (No1)
   2.9301e-06 prot_Q9BY49 [cytosol] + pmet_r0652 [mitochondria] -> (2E)-tetradecenoyl-CoA [mitochondria] + H+ [mitochondria] + NADPH [mitochondria]
   Genes: PECR

369. Trans-Tetradec-2-Enoyl Coenzyme A Reductase (reversible) (arm)
   (2E)-tetradecenoyl-CoA + H+ + NADPH -> pmet_r0652_REV  (mitochondria)
   Genes: PECR or MECR

370. Trans-Tetradec-2-Enoyl Coenzyme A Reductase (reversible) (No1)
   0.0016244 prot_Q9BY49 [cytosol] + pmet_r0652_REV [mitochondria] -> myristoyl-CoA [mitochondria] + NADP+ [mitochondria]
   Genes: PECR

371. Acyl-CoA Oxidase (arm)
   myristoyl-CoA + ubiquinone -> pmet_r1449  (mitochondria)
   Genes: ACOX3 or ACOX1

372. Acyl-CoA Oxidase (No1)
   8.0051e-05 prot_O15254 [cytosol] + pmet_r1449 [mitochondria] -> (2E)-tetradecenoyl-CoA [mitochondria] + ubiquinol [mitochondria]
   Genes: ACOX3

373. Acyl-CoA Oxidase (No2)
   8.0051e-05 prot_Q15067 [cytosol] + pmet_r1449 [mitochondria] -> (2E)-tetradecenoyl-CoA [mitochondria] + ubiquinol [mitochondria]
   Genes: ACOX1

374. Fatty Acid Beta Oxidation (C14->C12), Mitochondrial (No1)
   CoA [mitochondria] + FAD [mitochondria] + H2O [mitochondria] + myristoyl-CoA [mitochondria] + NAD+ [mitochondria] + 6.825e-06 prot_P49748 [cytosol] + 6.825e-06 prot_P40939 [cytosol] + 6.825e-06 prot_P55084 [cytosol] -> acetyl-CoA [mitochondria] + FADH2 [mitochondria] + H+ [mitochondria] + lauroyl-CoA [mitochondria] + NADH [mitochondria]
   Genes: ACADVL and HADHA and HADHB

375. Trans-Dodec-2-Enoyl Coenzyme A Reductase (arm)
   lauroyl-CoA + NADP+ -> pmet_r0638  (mitochondria)
   Genes: PECR or MECR

376. Trans-Dodec-2-Enoyl Coenzyme A Reductase (No1)
   2.9301e-06 prot_Q9BY49 [cytosol] + pmet_r0638 [mitochondria] -> (2E)-dodecenoyl-CoA [mitochondria] + H+ [mitochondria] + NADPH [mitochondria]
   Genes: PECR

377. Trans-Dodec-2-Enoyl Coenzyme A Reductase (reversible) (arm)
   (2E)-dodecenoyl-CoA + H+ + NADPH -> pmet_r0638_REV  (mitochondria)
   Genes: PECR or MECR

378. Trans-Dodec-2-Enoyl Coenzyme A Reductase (reversible) (No1)
   0.0016244 prot_Q9BY49 [cytosol] + pmet_r0638_REV [mitochondria] -> lauroyl-CoA [mitochondria] + NADP+ [mitochondria]
   Genes: PECR

379. Acyl-CoA Oxidase (arm)
   lauroyl-CoA + ubiquinone -> pmet_r1447  (mitochondria)
   Genes: ACOX3 or ACOX1

380. Acyl-CoA Oxidase (No1)
   8.0051e-05 prot_O15254 [cytosol] + pmet_r1447 [mitochondria] -> (2E)-dodecenoyl-CoA [mitochondria] + ubiquinol [mitochondria]
   Genes: ACOX3

381. Acyl-CoA Oxidase (No2)
   8.0051e-05 prot_Q15067 [cytosol] + pmet_r1447 [mitochondria] -> (2E)-dodecenoyl-CoA [mitochondria] + ubiquinol [mitochondria]
   Genes: ACOX1

382. Fatty Acid Beta Oxidation (C12->C10), Mitochondrial (No1)
   CoA [mitochondria] + FAD [mitochondria] + H2O [mitochondria] + lauroyl-CoA [mitochondria] + NAD+ [mitochondria] + 1.5288e-07 prot_P11310 [cytosol] + 1.5288e-07 prot_P30084 [cytosol] + 1.5288e-07 prot_Q16836 [cytosol] + 1.5288e-07 prot_P42765 [cytosol] -> acetyl-CoA [mitochondria] + decanoyl-CoA [mitochondria] + FADH2 [mitochondria] + H+ [mitochondria] + NADH [mitochondria]
   Genes: ACADM and ECHS1 and HADH and ACAA2

383. Trans-Dec-2-Enoyl Coenzyme A Reductase (arm)
   decanoyl-CoA + NADP+ -> pmet_r0735  (mitochondria)
   Genes: PECR or MECR

384. Trans-Dec-2-Enoyl Coenzyme A Reductase (No1)
   2.9301e-06 prot_Q9BY49 [cytosol] + pmet_r0735 [mitochondria] -> (2E)-decenoyl-CoA [mitochondria] + H+ [mitochondria] + NADPH [mitochondria]
   Genes: PECR

385. Fatty Acid Beta Oxidation (C10:1->C8), Mitochondrial (No1)
   (2E)-decenoyl-CoA [mitochondria] + CoA [mitochondria] + H2O [mitochondria] + NAD+ [mitochondria] + 1.5288e-07 prot_P30084 [cytosol] + 1.5288e-07 prot_Q16836 [cytosol] + 1.5288e-07 prot_P42765 [cytosol] -> acetyl-CoA [mitochondria] + H+ [mitochondria] + NADH [mitochondria] + octanoyl-CoA [mitochondria]
   Genes: ECHS1 and HADH and ACAA2

386. Trans-Dec-2-Enoyl Coenzyme A Reductase (reversible) (arm)
   (2E)-decenoyl-CoA + H+ + NADPH -> pmet_r0735_REV  (mitochondria)
   Genes: PECR or MECR

387. Trans-Dec-2-Enoyl Coenzyme A Reductase (reversible) (No1)
   0.0016244 prot_Q9BY49 [cytosol] + pmet_r0735_REV [mitochondria] -> decanoyl-CoA [mitochondria] + NADP+ [mitochondria]
   Genes: PECR

388. Acyl-CoA Oxidase (arm)
   decanoyl-CoA + ubiquinone -> pmet_r1451  (mitochondria)
   Genes: ACOX3 or ACOX1

389. Acyl-CoA Oxidase (No1)
   8.0051e-05 prot_O15254 [cytosol] + pmet_r1451 [mitochondria] -> (2E)-decenoyl-CoA [mitochondria] + ubiquinol [mitochondria]
   Genes: ACOX3

390. Acyl-CoA Oxidase (No2)
   8.0051e-05 prot_Q15067 [cytosol] + pmet_r1451 [mitochondria] -> (2E)-decenoyl-CoA [mitochondria] + ubiquinol [mitochondria]
   Genes: ACOX1

391. Fatty Acid Beta Oxidation (C10->Ohc10), Mitochondrial (No1)
   decanoyl-CoA [mitochondria] + FAD [mitochondria] + H2O [mitochondria] + 2.3742e-05 prot_P11310 [cytosol] + 2.3742e-05 prot_P30084 [cytosol] -> (S)-hydroxydecanoyl-CoA [mitochondria] + FADH2 [mitochondria]
   Genes: ACADM and ECHS1

392. Fatty Acid Beta Oxidation (C10->C8), Mitochondrial (No1)
   CoA [mitochondria] + decanoyl-CoA [mitochondria] + FAD [mitochondria] + H2O [mitochondria] + NAD+ [mitochondria] + 1.5288e-07 prot_P11310 [cytosol] + 1.5288e-07 prot_P30084 [cytosol] + 1.5288e-07 prot_Q16836 [cytosol] + 1.5288e-07 prot_P42765 [cytosol] -> acetyl-CoA [mitochondria] + FADH2 [mitochondria] + H+ [mitochondria] + NADH [mitochondria] + octanoyl-CoA [mitochondria]
   Genes: ACADM and ECHS1 and HADH and ACAA2

393. Trans-Dec-2-Enoyl Coenzyme A Reductase (reversible) (No2)
   0.0016244 prot_Q9BV79 [cytosol] + pmet_r0735_REV [mitochondria] -> decanoyl-CoA [mitochondria] + NADP+ [mitochondria]
   Genes: MECR

394. Trans-Dec-2-Enoyl Coenzyme A Reductase (No2)
   2.9301e-06 prot_Q9BV79 [cytosol] + pmet_r0735 [mitochondria] -> (2E)-decenoyl-CoA [mitochondria] + H+ [mitochondria] + NADPH [mitochondria]
   Genes: MECR

395. Fatty Acid Beta Oxidation (C12->Ohc12), Mitochondrial (No1)
   FAD [mitochondria] + H2O [mitochondria] + lauroyl-CoA [mitochondria] + 1.4468e-05 prot_P11310 [cytosol] + 1.4468e-05 prot_P30084 [cytosol] -> (S)-3-hydroxydodecanoyl-CoA [mitochondria] + FADH2 [mitochondria]
   Genes: ACADM and ECHS1

396. Trans-Dodec-2-Enoyl Coenzyme A Reductase (reversible) (No2)
   0.0016244 prot_Q9BV79 [cytosol] + pmet_r0638_REV [mitochondria] -> lauroyl-CoA [mitochondria] + NADP+ [mitochondria]
   Genes: MECR

397. Trans-Dodec-2-Enoyl Coenzyme A Reductase (No2)
   2.9301e-06 prot_Q9BV79 [cytosol] + pmet_r0638 [mitochondria] -> (2E)-dodecenoyl-CoA [mitochondria] + H+ [mitochondria] + NADPH [mitochondria]
   Genes: MECR

398. Fatty Acid Beta Oxidation (C14->C14Oh), Mitochondrial (No1)
   FAD [mitochondria] + H2O [mitochondria] + myristoyl-CoA [mitochondria] + 4.9017e-08 prot_P49748 [cytosol] + 4.9017e-08 prot_P40939 [cytosol] -> (S)-3-hydroxytetradecanoyl-CoA [mitochondria] + FADH2 [mitochondria]
   Genes: ACADVL and HADHA

399. Trans-Tetradec-2-Enoyl Coenzyme A Reductase (reversible) (No2)
   0.0016244 prot_Q9BV79 [cytosol] + pmet_r0652_REV [mitochondria] -> myristoyl-CoA [mitochondria] + NADP+ [mitochondria]
   Genes: MECR

400. Trans-Tetradec-2-Enoyl Coenzyme A Reductase (No2)
   2.9301e-06 prot_Q9BV79 [cytosol] + pmet_r0652 [mitochondria] -> (2E)-tetradecenoyl-CoA [mitochondria] + H+ [mitochondria] + NADPH [mitochondria]
   Genes: MECR

401. Fatty Acid Beta Oxidation (C16->C16Oh), Mitochondrial (No1)
   FAD [mitochondria] + H2O [mitochondria] + palmitoyl-CoA [mitochondria] + 4.9017e-08 prot_P49748 [cytosol] + 4.9017e-08 prot_P40939 [cytosol] -> FADH2 [mitochondria] + 3-Hydroxyhexadecanoyl Coenzyme A [mitochondria]
   Genes: ACADVL and HADHA

402. Trans-Hexadec-2-Enoyl Coenzyme A Reductase (reversible) (No2)
   0.0016244 prot_Q9BV79 [cytosol] + pmet_r0309_REV [mitochondria] -> NADP+ [mitochondria] + palmitoyl-CoA [mitochondria]
   Genes: MECR

403. Transport of Octadecenoyl Coenzyme A into Mitochondrial Matrix (reversible) (No1)
   L-carnitine [mitochondria] + oleoyl-CoA [mitochondria] + 1.4172e-07 prot_P23786 [cytosol] -> CoA [mitochondria] + octadecenoylcarnitine(5) [mitochondria]
   Genes: CPT2

404. Transport of Octadecenoyl Coenzyme A into Mitochondrial Matrix (No1)
   CoA [mitochondria] + octadecenoylcarnitine(5) [mitochondria] + 1.4172e-07 prot_P23786 [cytosol] -> L-carnitine [mitochondria] + oleoyl-CoA [mitochondria]
   Genes: CPT2

405. Carnitine Transferase (reversible) (No1)
   (2E)-octadecenoyl-CoA [mitochondria] + L-carnitine [mitochondria] + 1.4172e-07 prot_P23786 [cytosol] -> (9E)-octadecenoylcarnitine [mitochondria] + CoA [mitochondria]
   Genes: CPT2

406. Carnitine Transferase (No1)
   (9E)-octadecenoylcarnitine [mitochondria] + CoA [mitochondria] + 1.4172e-07 prot_P23786 [cytosol] -> (2E)-octadecenoyl-CoA [mitochondria] + L-carnitine [mitochondria]
   Genes: CPT2

407. Beta Oxidation Fatty Acid (arm)
   (2E)-octadecenoyl-CoA + 5 CoA + 4 FAD + 5 H2O + 5 NAD+ -> pmet_FAOXC1811601m  (mitochondria)
   Genes: ACADM or ACADS

Subsystem: Fatty acid oxidation